Pyridoxal phosphate biosynthesis in Halobacterium salinarum NRC-1 ATCC 700922

Genome GCF_000006805.1 (Euryarchaeota); 2 of 8 orthologous groups present.

- SNZ1, Pyridoxal 5'-phosphate synthase subunit PdxS (COG0214; EC 4.3.3.6): VNG_RS06955 (WP_010903311.1, 302 aa)
  aldehydo-D-ribose 5-phosphate + D-glyceraldehyde 3-phosphate + L-glutamine = pyridoxal 5'-phosphate + L-glutamate + phosphate + 3 H2O + H(+)
- SNZ2, Pyridoxal 5'-phosphate synthase subunit PdxT (glutamine amidotransferase) (COG0311; EC 4.3.3.6): VNG_RS10160 (WP_010903941.1, 203 aa)
  aldehydo-D-ribose 5-phosphate + D-glyceraldehyde 3-phosphate + L-glutamine = pyridoxal 5'-phosphate + L-glutamate + phosphate + 3 H2O + H(+)
Not found in this genome: PdxB (COG1052), dxs (COG1154), pdxA (COG1995), pdxJ (COG0854), pdxK (COG2240), pdxH (COG0259)
